Glycolysis in Litchfieldia salsa

Class: Carbohydrate degradation. Proteins placed by automatic annotation (unreviewed entries).

Sub-pathway: D-glyceraldehyde 3-phosphate and glycerone phosphate from D-glucose
Step 2 of 4: glucose-6-phosphate isomerase (EC 5.3.1.9). Genes: pgi (SAMN05216565_11934, A0A1H0WYK6)
  alpha-D-glucose 6-phosphate = beta-D-fructose 6-phosphate [RHEA:11816]
Step 3 of 4: 6-phosphofructokinase (EC 2.7.1.11). Genes: pfkA (SAMN05216565_101129, A0A1H0P3F1)
  beta-D-fructose 6-phosphate + ATP = beta-D-fructose 1,6-bisphosphate + ADP + H(+) [RHEA:16109]

Sub-pathway: D-glyceraldehyde 3-phosphate from glycerone phosphate
Step 1 of 1: triose-phosphate isomerase (EC 5.3.1.1). Genes: tpiA (SAMN05216565_11063, A0A1H0WC62)
  D-glyceraldehyde 3-phosphate = dihydroxyacetone phosphate [RHEA:18585]

Sub-pathway: pyruvate from D-glyceraldehyde 3-phosphate
Step 2 of 5: phosphoglycerate kinase (EC 2.7.2.3). Genes: pgk (SAMN05216565_11064, A0A1H0WBV8)
  (2R)-3-phosphoglycerate + ATP = (2R)-3-phospho-glyceroyl phosphate + ADP [RHEA:14801]
Step 3 of 5: phosphoglycerate mutase (2,3-diphosphoglycerate-dependent) (EC 5.4.2.11); phosphoglycerate mutase (2,3-diphosphoglycerate-independent) (EC 5.4.2.12). Genes: gpmI (SAMN05216565_11062, A0A1H0WBN0)
  (2R)-2-phosphoglycerate = (2R)-3-phosphoglycerate [RHEA:15901]
Step 4 of 5: phosphopyruvate hydratase (EC 4.2.1.11). Genes: eno (SAMN05216565_11061, A0A1H0WBG7)
  (2R)-2-phosphoglycerate = phosphoenolpyruvate + H2O [RHEA:10164]
Step 5 of 5: pyruvate kinase (EC 2.7.1.40). Genes: SAMN05216565_101128 (A0A1H0P2J2)
  pyruvate + ATP = phosphoenolpyruvate + ADP + H(+) [RHEA:18157]

Not placed at a step:
Other members. Genes: SAMN05216565_12413 (A0A1H0X1Z2)
